Pathway: Fatty acid degradation - Francisella marina
KEGG pathway fmi00071
Organism: Francisella marina (Prokaryotes > Bacteria > other Gammaproteobacteria > Francisella)
Projected from a reference pathway through KEGG orthologs, so not all of it need apply to this organism.
Class: Metabolism > Lipid metabolism

[Reactions]
* (S)-3-Hydroxyhexadecanoyl-CoA <=> 3-Oxopalmitoyl-CoA. (S)-3-Hydroxyhexadecanoyl-CoA + NAD+ <=> 3-Oxopalmitoyl-CoA + NADH + H+ (R04737, EC 1.1.1.35). Catalysed by 3-hydroxyacyl-CoA dehydrogenase: F0R74_06120.
* 3-Oxopalmitoyl-CoA <=> Tetradecanoyl-CoA + Acetyl-CoA. Tetradecanoyl-CoA + Acetyl-CoA <=> CoA + 3-Oxopalmitoyl-CoA (R03991, EC 2.3.1.16). Catalysed by acetyl-CoA acyltransferase: F0R74_06125.
* (S)-3-Hydroxytetradecanoyl-CoA <=> 3-Oxotetradecanoyl-CoA. (S)-3-Hydroxytetradecanoyl-CoA + NAD+ <=> 3-Oxotetradecanoyl-CoA + NADH (R04739, EC 1.1.1.35). Catalysed by 3-hydroxyacyl-CoA dehydrogenase: F0R74_06120.
* 3-Oxotetradecanoyl-CoA <=> Lauroyl-CoA + Acetyl-CoA. Lauroyl-CoA + Acetyl-CoA <=> CoA + 3-Oxotetradecanoyl-CoA (R03858, EC 2.3.1.16). Catalysed by acetyl-CoA acyltransferase: F0R74_06125.
* (S)-3-Hydroxydodecanoyl-CoA <=> 3-Oxododecanoyl-CoA. (S)-3-Hydroxydodecanoyl-CoA + NAD+ <=> 3-Oxododecanoyl-CoA + NADH + H+ (R04741, EC 1.1.1.35). Catalysed by 3-hydroxyacyl-CoA dehydrogenase: F0R74_06120.
* 3-Oxododecanoyl-CoA <=> Decanoyl-CoA + Acetyl-CoA. Decanoyl-CoA + Acetyl-CoA <=> CoA + 3-Oxododecanoyl-CoA (R04742, EC 2.3.1.16). Catalysed by acetyl-CoA acyltransferase: F0R74_06125.
* (S)-Hydroxydecanoyl-CoA <=> 3-Oxodecanoyl-CoA. (S)-Hydroxydecanoyl-CoA + NAD+ <=> 3-Oxodecanoyl-CoA + NADH + H+ (R04743, EC 1.1.1.35). Catalysed by 3-hydroxyacyl-CoA dehydrogenase: F0R74_06120.
* 3-Oxodecanoyl-CoA <=> Octanoyl-CoA + Acetyl-CoA. Octanoyl-CoA + Acetyl-CoA <=> CoA + 3-Oxodecanoyl-CoA (R03778, EC 2.3.1.16). Catalysed by acetyl-CoA acyltransferase: F0R74_06125.
* (S)-3-Hydroxyoctanoyl-CoA <=> 3-Oxooctanoyl-CoA. (S)-3-Hydroxyoctanoyl-CoA + NAD+ <=> 3-Oxooctanoyl-CoA + NADH + H+ (R04745, EC 1.1.1.35). Catalysed by 3-hydroxyacyl-CoA dehydrogenase: F0R74_06120.
* 3-Oxooctanoyl-CoA <=> Hexanoyl-CoA + Acetyl-CoA. Hexanoyl-CoA + Acetyl-CoA <=> CoA + 3-Oxooctanoyl-CoA (R04747, EC 2.3.1.16). Catalysed by acetyl-CoA acyltransferase: F0R74_06125.
* (S)-Hydroxyhexanoyl-CoA <=> 3-Oxohexanoyl-CoA. (S)-Hydroxyhexanoyl-CoA + NAD+ <=> 3-Oxohexanoyl-CoA + NADH + H+ (R04748, EC 1.1.1.35). Catalysed by 3-hydroxyacyl-CoA dehydrogenase: F0R74_06120.
* 3-Oxohexanoyl-CoA <=> Butanoyl-CoA + Acetyl-CoA. Acetyl-CoA + Butanoyl-CoA <=> CoA + 3-Oxohexanoyl-CoA (R01177, EC 2.3.1.16). Catalysed by acetyl-CoA acyltransferase: F0R74_06125.
* (S)-3-Hydroxybutanoyl-CoA <=> Acetoacetyl-CoA. (S)-3-Hydroxybutanoyl-CoA + NAD+ <=> Acetoacetyl-CoA + NADH + H+ (R01975, EC 1.1.1.35). Catalysed by 3-hydroxyacyl-CoA dehydrogenase: F0R74_06120.
* Acetoacetyl-CoA <=> Acetyl-CoA. 2 Acetyl-CoA <=> CoA + Acetoacetyl-CoA (R00238, EC 2.3.1.16). Catalysed by acetyl-CoA acyltransferase: F0R74_06125.
* Hexadecanoic acid <=> Palmitoyl-CoA. ATP + Hexadecanoic acid + CoA <=> AMP + Palmitoyl-CoA + Diphosphate (R01280, EC 6.2.1.3). Catalysed by long-chain-fatty-acid---CoA ligase: F0R74_05145, F0R74_06110.
* Primary alcohol <=> Aldehyde. Primary alcohol + NAD+ <=> Aldehyde + NADH + H+ (R00623, EC 1.1.1.1). Catalysed by S-(hydroxymethyl)glutathione dehydrogenase / alcohol dehydrogenase: F0R74_00440.

[Modules complete in this genome]
* beta-Oxidation, acyl-CoA synthesis (M00086)
